Olfactory transduction - Theropithecus gelada (gelada)
KEGG pathway tge04740
Organism: Theropithecus gelada (gelada) (Eukaryotes > Animals > Mammals > Primates)
Projected from a reference pathway through KEGG orthologs, so not all of it need apply to this organism.
Class: Organismal Systems > Sensory system

## Interactions and regulation (reference wiring, genes placed by orthology)
- Key: -> activation, -| inhibition, => induced expression, =| repressed expression, --- binding, -+- dissociation, ..> indirect effect, -/- lost interaction, ... state change.
- OR10K1 group (OR10K1, OR4B1, OR10V1, OR9G4, OR9G1, OR5A1, OR10T2, OR8D4, OR10A5, OR6T1, OR8K3, OR4X1, OR56B2, OR51T1, OR51F2, OR51S1, OR51G1, OR51G2, OR5B2, OR8B12, OR4D6, OR8B4, OR10A4, OR8U3, OR52N4, OR56A1, OR52A1, OR5M9, OR52B6, OR56B1, OR5L1, OR2AG2, OR5AP2, OR14K1, OR10W1, OR8K1, OR6Q1, OR2D3, OR4C11, OR5B21, OR51D1, OR2D2, OR4X2, OR52B4, OR4D5, OR51V1, OR52H1, OR6M1, OR6X1, OR5AR1, OR52R1, OR4S2, OR52W1, OR1J1, OR2K2, OR5C1, OR1K1, OR1B1, OR1Q1, OR13J1, OR13F1, OR14A2, OR6F1, OR1R1, OR4D1, OR4D2, OR56B4, OR1I1, OR7C1, OR7C2, OR2T8, OR6K2, OR14I1, OR2B11, OR1M1, OR6K6, OR1C1, OR2AJ1, OR10Z1, OR13G1, OR10K2, OR2C1, OR6Y1, OR52B2, OR5K4, OR5K3, OR10X1, OR2AE1, OR2A7, OR6B1, OR2A25, OR9A2, OR2H2, OR12D3, OR10C1, OR11A1, OR2V1, OR2Y1, OR6S1, OR5AU1, OR6J1, OR10G3, OR4Q3, OR4E1, OR4E2, OR4K14, OR4K13, OR4K17, OR4L1, OR2W3, OR2G2, OR2G3, OR5BS1, OR8S1, OR10AD1, OR10P1, OR2T6, 112604714 [OLFR], 112604765 [OLFR], 112604886 [OLFR], 112605549 [OLFR], 112605550 [OLFR], 112605564 [OLFR], 112605565 [OLFR], 112605567 [OLFR], 112605573 [OLFR], 112605593 [OLFR], 112605595 [OLFR], 112605597 [OLFR], 112605600 [OLFR], 112605606 [OLFR], 112605607 [OLFR], 112605617 [OLFR], 112605635 [OLFR], 112605645 [OLFR], 112605646 [OLFR], 112605661 [OLFR], 112605662 [OLFR], 112605663 [OLFR], 112605692 [OLFR], 112605749 [OLFR], 112605763 [OLFR], 112605837 [OLFR], 112605842 [OLFR], 112605852 [OLFR], 112605853 [OLFR], 112605854 [OLFR], 112605855 [OLFR], 112605856 [OLFR], 112605858 [OLFR], 112605885 [OLFR], 112605887 [OLFR], 112605890 [OLFR], 112605896 [OLFR], 112605899 [OLFR], 112605903 [OLFR], 112605904 [OLFR], 112605906 [OLFR], 112605907 [OLFR], 112605909 [OLFR], 112605918 [OLFR], 112605977 [OLFR], 112605978 [OLFR], 112605980 [OLFR], 112606178 [OLFR], 112606288 [OLFR], 112606290 [OLFR], 112606292 [OLFR], 112606294 [OLFR], 112606448 [OLFR], 112606730 [OLFR], 112606747 [OLFR], 112606799 [OLFR], 112606800 [OLFR], 112606801 [OLFR], 112606809 [OLFR], 112606826 [OLFR], 112606834 [OLFR], 112606845 [OLFR], 112606849 [OLFR], 112606852 [OLFR], 112606854 [OLFR], 112606879 [OLFR], 112606918 [OLFR], 112606930 [OLFR], 112606941 [OLFR], 112606948 [OLFR], 112606949 [OLFR], 112606955 [OLFR], 112606965 [OLFR], 112606966 [OLFR], 112606975 [OLFR], 112606977 [OLFR], 112606982 [OLFR], 112606984 [OLFR], 112606989 [OLFR], 112607001 [OLFR], 112607003 [OLFR], 112607012 [OLFR], 112607014 [OLFR], 112607020 [OLFR], 112607024 [OLFR], 112607044 [OLFR], 112607045 [OLFR], 112607050 [OLFR], 112607054 [OLFR], 112607055 [OLFR], 112607078 [OLFR], 112607080 [OLFR], 112607085 [OLFR], 112607087 [OLFR], 112607099 [OLFR], 112607131 [OLFR], 112607136 [OLFR], 112607146 [OLFR], 112607147 [OLFR], 112607159 [OLFR], 112607167 [OLFR], 112607173 [OLFR], 112607182 [OLFR], 112607190 [OLFR], 112607192 [OLFR], 112607195 [OLFR], 112607197 [OLFR], 112607203 [OLFR], 112607210 [OLFR], 112607211 [OLFR], 112607213 [OLFR], 112607232 [OLFR], 112607235 [OLFR], 112607252 [OLFR], 112607255 [OLFR], 112607259 [OLFR], 112607261 [OLFR], 112607273 [OLFR], 112607282 [OLFR], 112607284 [OLFR], 112607286 [OLFR], 112607287 [OLFR], 112607290 [OLFR], 112607293 [OLFR], 112607294 [OLFR], 112607295 [OLFR], 112607296 [OLFR], 112607297 [OLFR], 112607303 [OLFR], 112607304 [OLFR], 112607305 [OLFR], 112607330 [OLFR], 112607339 [OLFR], 112607340 [OLFR], 112607346 [OLFR], 112607353 [OLFR], 112607367 [OLFR], 112607370 [OLFR], 112607371 [OLFR], 112607373 [OLFR], 112607375 [OLFR], 112607377 [OLFR], 112607378 [OLFR], 112607380 [OLFR], 112607383 [OLFR], 112607386 [OLFR], 112607387 [OLFR], 112607397 [OLFR], 112607405 [OLFR], 112607601 [OLFR], 112607610 [OLFR], 112607680 [OLFR], 112607694 [OLFR], 112607695 [OLFR], 112607707 [OLFR], 112607788 [OLFR], 112607805 [OLFR], 112607810 [OLFR], 112608144 [OLFR], 112608308 [OLFR], 112608319 [OLFR], 112608320 [OLFR], 112608323 [OLFR], 112608339 [OLFR], 112608361 [OLFR], 112608573 [OLFR], 112608591 [OLFR], 112608680 [OLFR], 112608698 [OLFR], 112608725 [OLFR], 112608727 [OLFR], 112608928 [OLFR], 112609032 [OLFR], 112609320 [OLFR], 112609326 [OLFR], 112609808 [OLFR], 112609876 [OLFR], 112609883 [OLFR], 112609911 [OLFR], 112609931 [OLFR], 112609937 [OLFR], 112609944 [OLFR], 112609969 [OLFR], 112610077 [OLFR], 112610101 [OLFR], 112610167 [OLFR], 112610213 [OLFR], 112610244 [OLFR], 112610372 [OLFR], 112611462 [OLFR], 112611589 [OLFR], 112611616 [OLFR], 112611939 [OLFR], 112611940 [OLFR], 112612033 [OLFR], 112612036 [OLFR], 112612189 [OLFR], 112612561 [OLFR], 112612691 [OLFR], 112612701 [OLFR], 112612702 [OLFR], 112612703 [OLFR], 112612937 [OLFR], 112613086 [OLFR], 112613197 [OLFR], 112613222 [OLFR], 112613234 [OLFR], 112613263 [OLFR], 112613272 [OLFR], 112613306 [OLFR], 112613365 [OLFR], 112613417 [OLFR], 112613505 [OLFR], 112613514 [OLFR], 112613903 [OLFR], 112613949 [OLFR], 112614080 [OLFR], 112614385 [OLFR], 112614536 [OLFR], 112614704 [OLFR], 112614765 [OLFR], 112615112 [OLFR], 112615113 [OLFR], 112616243 [OLFR], 112616398 [OLFR], 112616600 [OLFR], 112616860 [OLFR], 112617251 [OLFR], 112617526 [OLFR], 112617647 [OLFR], 112617818 [OLFR], 112617857 [OLFR], 112618268 [OLFR], 112618590 [OLFR], 112619189 [OLFR], 112619562 [OLFR], 112619571 [OLFR], 112619588 [OLFR], 112619619 [OLFR], 112619620 [OLFR], 112619634 [OLFR], 112619744 [OLFR], 112620024 [OLFR], 112620030 [OLFR], 112620513 [OLFR], 112620635 [OLFR], 112620664 [OLFR], 112620731 [OLFR], 112620842 [OLFR], 112620900 [OLFR], 112621060 [OLFR], 112621065 [OLFR], 112621095 [OLFR], 112621226 [OLFR], 112621242 [OLFR], 112621257 [OLFR], 112621281 [OLFR], 112621410 [OLFR], 112621429 [OLFR], 112621442 [OLFR], 112621504 [OLFR], 112621727 [OLFR], 112621729 [OLFR], 112621731 [OLFR], 112621781 [OLFR], 112622044 [OLFR], 112622233 [OLFR], 112622549 [OLFR], 112622551 [OLFR], 112623372 [OLFR], 112623373 [OLFR], 112623425 [OLFR], 112623503 [OLFR], 112623520 [OLFR], 112623530 [OLFR], 112623534 [OLFR], 112623563 [OLFR], 112623668 [OLFR], 112623692 [OLFR], 112623719 [OLFR], 112623743 [OLFR], 112623771 [OLFR], 112626348 [OLFR], 112626415 [OLFR], 112626807 [OLFR], 112626838 [OLFR], 112626944 [OLFR], 112628269 [OLFR], 112628309 [OLFR], 112628339 [OLFR], 112628340 [OLFR], 112628342 [OLFR], 112628343 [OLFR], 112628345 [OLFR], 112628346 [OLFR], 112628347 [OLFR], 112628348 [OLFR], 112628352 [OLFR], 112628353 [OLFR], 112628354 [OLFR], 112628355 [OLFR], 112628357 [OLFR], 112628358 [OLFR], 112628359 [OLFR], 112628365 [OLFR], 112628369 [OLFR], 112629208 [OLFR], 112629219 [OLFR], 112629225 [OLFR], 112629245 [OLFR], 112629248 [OLFR], 112629257 [OLFR], 112629270 [OLFR], 112629275 [OLFR], 112629289 [OLFR], 112629292 [OLFR], 112629316 [OLFR], 112629338 [OLFR], 112629349 [OLFR], 112629363 [OLFR], 112629387 [OLFR], 112629391 [OLFR], 112629396 [OLFR], 112629397 [OLFR], 112629444 [OLFR], 112633291 [OLFR], 112633958 [OLFR], 112633959 [OLFR], 112634199 [OLFR], 112634230 [OLFR], 112634231 [OLFR], 112634233 [OLFR], 112635224 [OLFR], 112635273 [OLFR], 112635284 [OLFR], 112635308 [OLFR], 112635311 [OLFR], 112635347 [OLFR], 112635491 [OLFR], 112635560 [OLFR], 112635596 [OLFR], 112635885 [OLFR], 112635940 [OLFR], 112636039 [OLFR], 112636084 [OLFR], 112636196 [OLFR], 112636272 [OLFR], 112636402 [OLFR], 112636672 [OLFR]) -> GNAL group (GNAL, GNB1, GNG7, GNG13)
- GNAL group -> ADCY3
- ADCY3 -> 3',5'-Cyclic AMP
- 3',5'-Cyclic AMP -> CNGA2/CNGA4/CNGB1
- Calcium cation -> ANO2
- Calcium cation -> NCALD (binding/association)
- NCALD -> GUCY2D
- GUCY2D -> 3',5'-Cyclic GMP
- 3',5'-Cyclic GMP -> PRKG1/PRKG2; CNGA3
- GRK2/GRK3 -| OR10K1 group (phosphorylation)
- 3',5'-Cyclic AMP -> PRKACG/PRKACA/PRKACB
- PRKACG/PRKACA/PRKACB -| OR10K1 group (phosphorylation)
- ARRB1/ARRB2 -| OR10K1 group (phosphorylation)
- RGS2 -| ADCY3
- 3',5'-Cyclic GMP -> PDE2A
- Calcium cation -> CALML6 group (CALML6, CALM3, CALML4, CALM1, CALML3, CALML5, CALM2, 112631384 [CALM]) (binding/association)
- CALML6 group -| CNGA2/CNGA4/CNGB1
- CALML6 group -> CAMK2B group (CAMK2B, CAMK2D, CAMK2A, CAMK2G); PDE1C/PDE1B/PDE1A
- CAMK2B group -| ADCY3 (phosphorylation)

## Genes
- GRK2 (112606411): beta-adrenergic receptor kinase 1 isoform X1 [K00910; EC 2.7.11.15]
- GRK3 (112633452): beta-adrenergic receptor kinase 2 [K00910; EC 2.7.11.15]
- CALML6 (112609174): calmodulin-like protein 6 isoform X1 [K02183]
- CALM3 (112612423): calmodulin-3 isoform X1 [K02183]
- CALML4 (112627411): LOW QUALITY PROTEIN: calmodulin-like protein 4 [K02183]
- CALM1 (112628492): calmodulin-1 isoform X1 [K02183]
- 112631384: calmodulin [K02183]
- CALML3 (112631589): calmodulin-like protein 3 [K02183]
- CALML5 (112631867): calmodulin-like protein 5 [K02183]
- CALM2 (112636897): calmodulin-2 isoform X1 [K02183]
- 112604714: olfactory receptor [K04257]
- 112604765: olfactory receptor [K04257]
- 112604886: olfactory receptor [K04257]
- OR10K1 (112604894): olfactory receptor [K04257]
- 112605549: olfactory receptor [K04257]
- 112605550: olfactory receptor [K04257]
- 112605564: olfactory receptor [K04257]
- 112605565: olfactory receptor [K04257]
- OR4B1 (112605566): olfactory receptor [K04257]
- 112605567: olfactory receptor [K04257]
- 112605573: olfactory receptor [K04257]
- OR10V1 (112605574): olfactory receptor [K04257]
- 112605593: olfactory receptor [K04257]
- 112605595: olfactory receptor [K04257]
- 112605597: olfactory receptor [K04257]
- 112605600: olfactory receptor [K04257]
- 112605606: olfactory receptor [K04257]
- 112605607: olfactory receptor [K04257]
- OR9G4 (112605613): olfactory receptor [K04257]
- 112605617: olfactory receptor [K04257]
- 112605635: olfactory receptor [K04257]
- OR9G1 (112605636): olfactory receptor [K04257]
- OR5A1 (112605637): olfactory receptor [K04257]
- 112605645: olfactory receptor [K04257]
- 112605646: olfactory receptor [K04257]
- OR10T2 (112605655): olfactory receptor [K04257]
- 112605661: olfactory receptor [K04257]
- 112605662: olfactory receptor [K04257]
- 112605663: olfactory receptor [K04257]
- OR8D4 (112605670): olfactory receptor [K04257]
- 112605692: olfactory receptor [K04257]
- OR10A5 (112605727): olfactory receptor [K04257]
- OR6T1 (112605748): olfactory receptor [K04257]
- 112605749: olfactory receptor [K04257]
- 112605763: olfactory receptor [K04257]
- 112605837: olfactory receptor [K04257]
- 112605842: olfactory receptor [K04257]
- OR8K3 (112605849): olfactory receptor [K04257]
- 112605852: olfactory receptor [K04257]
- 112605853: olfactory receptor [K04257]
- 112605854: olfactory receptor [K04257]
- 112605855: olfactory receptor [K04257]
- 112605856: olfactory receptor [K04257]
- 112605858: olfactory receptor [K04257]
- OR4X1 (112605859): olfactory receptor [K04257]
- 112605885: olfactory receptor [K04257]
- 112605887: olfactory receptor [K04257]
- 112605890: olfactory receptor [K04257]
- OR56B2 (112605895): olfactory receptor [K04257]
- 112605896: olfactory receptor [K04257]
- 112605899: olfactory receptor [K04257]
- 112605903: olfactory receptor [K04257]
- 112605904: olfactory receptor [K04257]
- 112605906: olfactory receptor [K04257]
- 112605907: olfactory receptor [K04257]
- 112605909: olfactory receptor [K04257]
- 112605918: olfactory receptor [K04257]
- 112605977: olfactory receptor [K04257]
- 112605978: olfactory receptor [K04257]
- 112605980: olfactory receptor [K04257]
- 112606178: olfactory receptor [K04257]
- OR51T1 (112606284): olfactory receptor [K04257]
- OR51F2 (112606285): olfactory receptor [K04257]
- OR51S1 (112606286): olfactory receptor [K04257]
- OR51G1 (112606287): olfactory receptor [K04257]
- 112606288: olfactory receptor [K04257]
- 112606290: olfactory receptor [K04257]
- OR51G2 (112606291): olfactory receptor [K04257]
- 112606292: olfactory receptor [K04257]
- 112606294: olfactory receptor [K04257]
- 112606448: olfactory receptor [K04257]
- 112606730: olfactory receptor [K04257]
- 112606747: olfactory receptor [K04257]
- 112606799: olfactory receptor [K04257]
- 112606800: olfactory receptor [K04257]
- 112606801: olfactory receptor [K04257]
- 112606809: olfactory receptor [K04257]
- 112606826: olfactory receptor [K04257]
- 112606834: olfactory receptor [K04257]
- 112606845: olfactory receptor [K04257]
- 112606849: olfactory receptor [K04257]
- 112606852: olfactory receptor [K04257]
- 112606854: olfactory receptor [K04257]
- 112606879: olfactory receptor [K04257]
- 112606918: olfactory receptor [K04257]
- 112606930: olfactory receptor [K04257]
- OR5B2 (112606933): olfactory receptor [K04257]
- OR8B12 (112606939): olfactory receptor [K04257]
- 112606941: olfactory receptor [K04257]
- OR4D6 (112606943): olfactory receptor [K04257]
- 112606948: olfactory receptor [K04257]
- 112606949: olfactory receptor [K04257]
- OR8B4 (112606952): olfactory receptor [K04257]
- 112606955: olfactory receptor [K04257]
- 112606965: olfactory receptor [K04257]
- 112606966: olfactory receptor [K04257]
- 112606975: olfactory receptor [K04257]
- 112606977: olfactory receptor [K04257]
- 112606982: olfactory receptor [K04257]
- 112606984: olfactory receptor [K04257]
- 112606989: olfactory receptor [K04257]
- OR10A4 (112606997): olfactory receptor [K04257]
- 112607001: olfactory receptor [K04257]
- 112607003: olfactory receptor [K04257]
- OR8U3 (112607010): olfactory receptor [K04257]
- 112607012: olfactory receptor [K04257]
- 112607014: olfactory receptor [K04257]
- 112607020: olfactory receptor [K04257]
- 112607024: olfactory receptor [K04257]
- OR52N4 (112607031): olfactory receptor [K04257]
- 112607044: olfactory receptor [K04257]
- 112607045: olfactory receptor [K04257]
- OR56A1 (112607049): olfactory receptor [K04257]
- 112607050: olfactory receptor [K04257]
- OR52A1 (112607051): olfactory receptor [K04257]
- 112607054: olfactory receptor [K04257]
- 112607055: olfactory receptor [K04257]
- OR5M9 (112607061): olfactory receptor [K04257]
- OR52B6 (112607070): olfactory receptor [K04257]
- 112607078: olfactory receptor [K04257]
- 112607080: olfactory receptor [K04257]
- 112607085: olfactory receptor [K04257]
- 112607087: olfactory receptor [K04257]
- OR56B1 (112607094): olfactory receptor [K04257]
- 112607099: olfactory receptor [K04257]
- OR5L1 (112607103): olfactory receptor [K04257]
- 112607131: olfactory receptor [K04257]
- 112607136: olfactory receptor [K04257]
- 112607146: olfactory receptor [K04257]
- 112607147: olfactory receptor [K04257]
- 112607159: olfactory receptor [K04257]
- OR2AG2 (112607165): olfactory receptor [K04257]
- OR5AP2 (112607166): olfactory receptor [K04257]
- 112607167: olfactory receptor [K04257]
- 112607173: olfactory receptor [K04257]
- 112607182: olfactory receptor [K04257]
- OR14K1 (112607184): olfactory receptor [K04257]
- 112607190: olfactory receptor [K04257]
- 112607192: olfactory receptor [K04257]
- 112607195: olfactory receptor [K04257]
- OR10W1 (112607196): olfactory receptor [K04257]
- 112607197: olfactory receptor [K04257]
- OR8K1 (112607202): olfactory receptor [K04257]
- 112607203: olfactory receptor [K04257]
- OR6Q1 (112607205): olfactory receptor [K04257]
- OR2D3 (112607209): olfactory receptor [K04257]
- 112607210: olfactory receptor [K04257]
- 112607211: olfactory receptor [K04257]
- 112607213: olfactory receptor [K04257]
- 112607232: olfactory receptor [K04257]
- 112607235: olfactory receptor [K04257]
- OR4C11 (112607236): olfactory receptor [K04257]
- OR5B21 (112607249): olfactory receptor [K04257]
- 112607252: olfactory receptor [K04257]
- 112607255: olfactory receptor [K04257]
- OR51D1 (112607257): olfactory receptor [K04257]
- 112607259: olfactory receptor [K04257]
- 112607261: olfactory receptor [K04257]
- OR2D2 (112607266): olfactory receptor [K04257]
- OR4X2 (112607267): olfactory receptor [K04257]
- OR52B4 (112607272): olfactory receptor [K04257]
- 112607273: olfactory receptor [K04257]
- 112607282: olfactory receptor [K04257]
- 112607284: olfactory receptor [K04257]
- 112607286: olfactory receptor [K04257]
- 112607287: olfactory receptor [K04257]
- 112607290: olfactory receptor [K04257]
- 112607293: olfactory receptor [K04257]
- 112607294: olfactory receptor [K04257]
- 112607295: olfactory receptor [K04257]
- 112607296: olfactory receptor [K04257]
- 112607297: olfactory receptor [K04257]
- 112607303: olfactory receptor [K04257]
- 112607304: olfactory receptor [K04257]
- 112607305: olfactory receptor [K04257]
- OR4D5 (112607322): olfactory receptor [K04257]
- 112607330: olfactory receptor [K04257]
- OR51V1 (112607336): olfactory receptor [K04257]
- OR52H1 (112607337): olfactory receptor [K04257]
- OR6M1 (112607338): olfactory receptor [K04257]
- 112607339: olfactory receptor [K04257]
- 112607340: olfactory receptor [K04257]
- OR6X1 (112607342): olfactory receptor [K04257]
- 112607346: olfactory receptor [K04257]
- OR5AR1 (112607351): olfactory receptor [K04257]
- 112607353: olfactory receptor [K04257]
- 112607367: olfactory receptor [K04257]
- 112607370: olfactory receptor [K04257]
- 112607371: olfactory receptor [K04257]
- 112607373: olfactory receptor [K04257]
- 112607375: olfactory receptor [K04257]
- 112607377: olfactory receptor [K04257]
- 112607378: olfactory receptor [K04257]
- OR52R1 (112607379): olfactory receptor [K04257]
- 112607380: olfactory receptor [K04257]
- 112607383: olfactory receptor [K04257]
- OR4S2 (112607385): olfactory receptor [K04257]
- 112607386: olfactory receptor [K04257]
- 112607387: olfactory receptor [K04257]
- 112607397: olfactory receptor [K04257]
- 112607405: olfactory receptor [K04257]
- OR52W1 (112607413): olfactory receptor [K04257]
- 112607601: olfactory receptor [K04257]
- 112607610: olfactory receptor [K04257]
- 112607680: olfactory receptor [K04257]
- OR1J1 (112607682): olfactory receptor [K04257]
- 112607694: olfactory receptor [K04257]
- 112607695: olfactory receptor [K04257]
- 112607707: olfactory receptor [K04257]
- 112607788: olfactory receptor [K04257]
- 112607805: olfactory receptor [K04257]
- 112607810: olfactory receptor [K04257]
- OR2K2 (112607910): olfactory receptor [K04257]
- 112608144: olfactory receptor [K04257]
- 112608308: olfactory receptor [K04257]
- 112608319: olfactory receptor [K04257]
- 112608320: olfactory receptor [K04257]
- 112608323: olfactory receptor [K04257]
- 112608339: olfactory receptor [K04257]
- 112608361: olfactory receptor [K04257]
- OR5C1 (112608551): olfactory receptor [K04257]
- OR1K1 (112608552): olfactory receptor [K04257]
- OR1B1 (112608559): olfactory receptor [K04257]
- OR1Q1 (112608560): olfactory receptor [K04257]
- 112608573: olfactory receptor [K04257]
- 112608591: olfactory receptor [K04257]
- OR13J1 (112608660): olfactory receptor [K04257]
- 112608680: olfactory receptor [K04257]
- 112608698: olfactory receptor [K04257]
- OR13F1 (112608721): olfactory receptor [K04257]
- 112608725: olfactory receptor [K04257]
- 112608727: olfactory receptor [K04257]
- 112608928: olfactory receptor [K04257]
- 112609032: olfactory receptor [K04257]
- 112609320: olfactory receptor [K04257]
- 112609326: olfactory receptor [K04257]
- 112609808: olfactory receptor [K04257]
- 112609876: olfactory receptor [K04257]
- 112609883: olfactory receptor [K04257]
- 112609911: olfactory receptor [K04257]
- 112609931: olfactory receptor [K04257]
- 112609937: olfactory receptor [K04257]
- 112609944: olfactory receptor [K04257]
- 112609969: olfactory receptor [K04257]
- OR14A2 (112609974): olfactory receptor [K04257]
- OR6F1 (112609985): olfactory receptor [K04257]
- 112610077: olfactory receptor [K04257]
- 112610101: olfactory receptor [K04257]
- 112610167: olfactory receptor [K04257]
- OR1R1 (112610169): olfactory receptor [K04257]
- 112610213: olfactory receptor [K04257]
- 112610244: olfactory receptor [K04257]
- OR4D1 (112610262): olfactory receptor [K04257]
- OR4D2 (112610327): olfactory receptor [K04257]
- 112610372: olfactory receptor [K04257]
- 112611462: olfactory receptor [K04257]
- 112611589: olfactory receptor [K04257]
- 112611616: olfactory receptor [K04257]
- 112611939: olfactory receptor [K04257]
- 112611940: olfactory receptor [K04257]
- OR56B4 (112611994): olfactory receptor [K04257]
- OR1I1 (112612030): olfactory receptor [K04257]
- OR7C1 (112612031): olfactory receptor [K04257]
- OR7C2 (112612032): olfactory receptor [K04257]
- 112612033: olfactory receptor [K04257]
- 112612036: olfactory receptor [K04257]
- 112612189: olfactory receptor [K04257]
- OR2T8 (112612205): olfactory receptor [K04257]
- 112612561: olfactory receptor [K04257]
- 112612691: olfactory receptor [K04257]
- 112612701: olfactory receptor [K04257]
- 112612702: olfactory receptor [K04257]
- 112612703: olfactory receptor [K04257]
- 112612937: olfactory receptor [K04257]
- OR6K2 (112612970): olfactory receptor [K04257]
- OR14I1 (112613073): olfactory receptor [K04257]
- 112613086: olfactory receptor [K04257]
- 112613197: olfactory receptor [K04257]
- OR2B11 (112613219): olfactory receptor [K04257]
- 112613222: olfactory receptor [K04257]
- 112613234: olfactory receptor [K04257]
- 112613263: olfactory receptor [K04257]
- 112613272: olfactory receptor [K04257]
- 112613306: olfactory receptor [K04257]
- 112613365: olfactory receptor [K04257]
- 112613417: olfactory receptor [K04257]
- 112613505: olfactory receptor [K04257]
- 112613514: olfactory receptor [K04257]
- OR1M1 (112613568): olfactory receptor [K04257]
- OR6K6 (112613822): olfactory receptor [K04257]
- OR1C1 (112613894): olfactory receptor [K04257]
- 112613903: olfactory receptor [K04257]
- 112613949: olfactory receptor [K04257]
- 112614080: olfactory receptor [K04257]
- OR2AJ1 (112614293): olfactory receptor [K04257]
- OR10Z1 (112614381): olfactory receptor [K04257]
- 112614385: olfactory receptor [K04257]
- OR13G1 (112614410): olfactory receptor [K04257]
- OR10K2 (112614443): olfactory receptor [K04257]
- 112614536: olfactory receptor [K04257]
- OR2C1 (112614576): olfactory receptor [K04257]
- 112614704: olfactory receptor [K04257]
- 112614765: olfactory receptor [K04257]
- 112615112: olfactory receptor [K04257]
- 112615113: olfactory receptor [K04257]
- OR6Y1 (112615697): olfactory receptor [K04257]
- 112616243: olfactory receptor [K04257]
- 112616398: olfactory receptor [K04257]
- 112616600: olfactory receptor [K04257]
- 112616860: olfactory receptor [K04257]
- 112617251: olfactory receptor [K04257]
- 112617526: olfactory receptor [K04257]
- 112617647: olfactory receptor [K04257]
- 112617818: olfactory receptor [K04257]
- 112617857: olfactory receptor [K04257]
- OR52B2 (112617997): olfactory receptor [K04257]
- 112618268: olfactory receptor [K04257]
- OR5K4 (112618422): olfactory receptor [K04257]
- OR5K3 (112618423): olfactory receptor [K04257]
- 112618590: olfactory receptor [K04257]
- 112619189: olfactory receptor [K04257]
- 112619562: olfactory receptor [K04257]
- 112619571: olfactory receptor [K04257]
- 112619588: olfactory receptor [K04257]
- 112619619: olfactory receptor [K04257]
- 112619620: olfactory receptor [K04257]
- 112619634: olfactory receptor [K04257]
- 112619744: olfactory receptor [K04257]
- 112620024: olfactory receptor [K04257]
- 112620030: olfactory receptor [K04257]
- 112620513: olfactory receptor [K04257]
- OR10X1 (112620590): olfactory receptor [K04257]
- OR2AE1 (112620633): olfactory receptor [K04257]
- 112620635: olfactory receptor [K04257]
- 112620664: olfactory receptor [K04257]
- 112620731: olfactory receptor [K04257]
- 112620842: olfactory receptor [K04257]
- 112620900: olfactory receptor [K04257]
- 112621060: olfactory receptor [K04257]
- 112621065: olfactory receptor [K04257]
- OR2A7 (112621081): olfactory receptor [K04257]
- 112621095: olfactory receptor [K04257]
- 112621226: olfactory receptor [K04257]
- 112621242: olfactory receptor [K04257]
- 112621257: olfactory receptor [K04257]
- 112621281: olfactory receptor [K04257]
- 112621410: olfactory receptor [K04257]
- 112621429: olfactory receptor [K04257]
- OR6B1 (112621435): olfactory receptor [K04257]
- 112621442: olfactory receptor [K04257]
- 112621504: olfactory receptor [K04257]
- OR2A25 (112621505): olfactory receptor [K04257]
- 112621727: olfactory receptor [K04257]
- 112621729: olfactory receptor [K04257]
- 112621731: olfactory receptor [K04257]
- 112621781: olfactory receptor [K04257]
- OR9A2 (112621831): olfactory receptor [K04257]
- 112622044: olfactory receptor [K04257]
- 112622233: olfactory receptor [K04257]
- 112622549: olfactory receptor [K04257]
- 112622551: olfactory receptor [K04257]
- OR2H2 (112622752): olfactory receptor [K04257]
- 112623372: olfactory receptor [K04257]
- 112623373: olfactory receptor [K04257]
- OR12D3 (112623374): olfactory receptor [K04257]
- 112623425: olfactory receptor [K04257]
- 112623503: olfactory receptor [K04257]
- 112623520: olfactory receptor [K04257]
- 112623530: olfactory receptor [K04257]
- 112623534: olfactory receptor [K04257]
- 112623563: olfactory receptor [K04257]
- 112623668: olfactory receptor [K04257]
- 112623692: olfactory receptor [K04257]
- 112623719: olfactory receptor [K04257]
- 112623743: olfactory receptor [K04257]
- 112623771: olfactory receptor [K04257]
- OR10C1 (112623799): olfactory receptor [K04257]
- OR11A1 (112623807): olfactory receptor [K04257]
- 112626348: olfactory receptor [K04257]
- 112626415: olfactory receptor [K04257]
- 112626807: olfactory receptor [K04257]
- OR2V1 (112626815): olfactory receptor [K04257]
- 112626838: olfactory receptor [K04257]
- OR2Y1 (112626930): olfactory receptor [K04257]
- 112626944: olfactory receptor [K04257]
- 112628269: olfactory receptor [K04257]
- OR6S1 (112628281): olfactory receptor [K04257]
- OR5AU1 (112628297): olfactory receptor [K04257]
- 112628309: olfactory receptor [K04257]
- 112628339: olfactory receptor [K04257]
- 112628340: olfactory receptor [K04257]
- 112628342: olfactory receptor [K04257]
- 112628343: olfactory receptor [K04257]
- 112628345: olfactory receptor [K04257]
- 112628346: olfactory receptor [K04257]
- 112628347: olfactory receptor [K04257]
- 112628348: olfactory receptor [K04257]
- 112628352: olfactory receptor [K04257]
- 112628353: olfactory receptor [K04257]
- 112628354: olfactory receptor [K04257]
- 112628355: olfactory receptor [K04257]
- 112628357: olfactory receptor [K04257]
- 112628358: olfactory receptor [K04257]
- 112628359: olfactory receptor [K04257]
- 112628365: olfactory receptor [K04257]
- OR6J1 (112628367): olfactory receptor [K04257]
- 112628369: olfactory receptor [K04257]
- 112629208: olfactory receptor [K04257]
- 112629219: olfactory receptor [K04257]
- 112629225: olfactory receptor [K04257]
- 112629245: olfactory receptor [K04257]
- 112629248: olfactory receptor [K04257]
- 112629257: olfactory receptor [K04257]
- 112629270: olfactory receptor [K04257]
- 112629275: olfactory receptor [K04257]
- 112629289: olfactory receptor [K04257]
- 112629292: olfactory receptor [K04257]
- 112629316: olfactory receptor [K04257]
- OR10G3 (112629325): olfactory receptor [K04257]
- OR4Q3 (112629329): olfactory receptor [K04257]
- 112629338: olfactory receptor [K04257]
- 112629349: olfactory receptor [K04257]
- OR4E1 (112629362): olfactory receptor [K04257]
- 112629363: olfactory receptor [K04257]
- OR4E2 (112629364): olfactory receptor [K04257]
- 112629387: olfactory receptor [K04257]
- OR4K14 (112629388): olfactory receptor [K04257]
- 112629391: olfactory receptor [K04257]
- 112629396: olfactory receptor [K04257]
- 112629397: olfactory receptor [K04257]
- 112629444: olfactory receptor [K04257]
- OR4K13 (112629456): olfactory receptor [K04257]
- OR4K17 (112629477): olfactory receptor [K04257]
- OR4L1 (112629490): olfactory receptor [K04257]
- OR2W3 (112631681): olfactory receptor [K04257]
- 112633291: olfactory receptor [K04257]
- OR2G2 (112633297): olfactory receptor [K04257]
- OR2G3 (112633310): olfactory receptor [K04257]
- 112633958: olfactory receptor [K04257]
- 112633959: olfactory receptor [K04257]
- 112634199: olfactory receptor [K04257]
- 112634230: olfactory receptor [K04257]
- 112634231: olfactory receptor [K04257]
- 112634233: olfactory receptor [K04257]
- OR5BS1 (112634447): olfactory receptor [K04257]
- OR8S1 (112634853): olfactory receptor [K04257]
- 112635224: olfactory receptor [K04257]
- 112635273: olfactory receptor [K04257]
- 112635284: olfactory receptor [K04257]
- 112635308: olfactory receptor [K04257]
- 112635311: olfactory receptor [K04257]
- 112635347: olfactory receptor [K04257]
- 112635491: olfactory receptor [K04257]
- OR10AD1 (112635546): olfactory receptor [K04257]
- OR10P1 (112635550): olfactory receptor [K04257]
- 112635560: olfactory receptor [K04257]
- 112635596: olfactory receptor [K04257]
- 112635885: olfactory receptor [K04257]
- 112635940: olfactory receptor [K04257]
- 112636039: olfactory receptor [K04257]
- 112636084: olfactory receptor [K04257]
- OR2T6 (112636133): olfactory receptor [K04257]
- 112636196: olfactory receptor [K04257]
- 112636272: olfactory receptor [K04257]
- 112636402: olfactory receptor [K04257]
- 112636672: olfactory receptor [K04257]
- PRKACG (112608183): cAMP-dependent protein kinase catalytic subunit gamma [K04345; EC 2.7.11.11]
- PRKACA (112612552): cAMP-dependent protein kinase catalytic subunit alpha isoform X1 [K04345; EC 2.7.11.11]
- PRKACB (112618864): cAMP-dependent protein kinase catalytic subunit beta isoform X1 [K04345; EC 2.7.11.11]
- ARRB1 (112606510): beta-arrestin-1 isoform X1 [K04439]
- ARRB2 (112609501): beta-arrestin-2 isoform X1 [K04439]
- CAMK2B (112621751): calcium/calmodulin-dependent protein kinase type II subunit beta isoform X1 [K04515; EC 2.7.11.17]
- CAMK2D (112624412): calcium/calmodulin-dependent protein kinase type II subunit delta isoform X1 [K04515; EC 2.7.11.17]
- CAMK2A (112625819): calcium/calmodulin-dependent protein kinase type II subunit alpha isoform X1 [K04515; EC 2.7.11.17]
- CAMK2G (112631191): calcium/calmodulin-dependent protein kinase type II subunit gamma isoform X1 [K04515; EC 2.7.11.17]
- GNB1 (112632175): guanine nucleotide-binding protein G(I)/G(S)/G(T) subunit beta-1 isoform X1 [K04536]
- GNG7 (112613438): guanine nucleotide-binding protein G(I)/G(S)/G(O) subunit gamma-7 [K04543]
- GNG13 (112614614): guanine nucleotide-binding protein G(I)/G(S)/G(O) subunit gamma-13 [K04547]
- GNAL (112611291): guanine nucleotide-binding protein G(olf) subunit alpha isoform X1 [K04633]
- CNGA2 (112615558): cyclic nucleotide gated channel alpha 2 [K04949]
- CNGA3 (112604936): cyclic nucleotide gated channel alpha 3 [K04950]
- CNGA4 (112606765): cyclic nucleotide gated channel alpha 4 [K04951]
- CNGB1 (112614236): cyclic nucleotide gated channel beta 1 [K04952]
- SLC8A1 (112604879): sodium/calcium exchanger 1 isoform X1 [K05849]
- SLC8A2 (112612765): sodium/calcium exchanger 2 isoform X1 [K05849]
- SLC8A3 (112628706): sodium/calcium exchanger 3 isoform X1 [K05849]
- PRKG1 (112631135): cGMP-dependent protein kinase 1 isoform X1 [K07376; EC 2.7.11.12]
- ADCY3 (112604540): adenylate cyclase type 3 isoform X1 [K08043; EC 4.6.1.1]
- GUCY2D (112609922): retinal guanylyl cyclase 1 [K12321; EC 4.6.1.2]
- SLC24A4 (112628911): solute carrier family 24 (sodium/potassium/calcium exchanger), member 4 [K13752]
- PDE1C (112621278): calcium/calmodulin-dependent 3',5'-cyclic nucleotide phosphodiesterase 1C isoform X1 [K13755; EC 3.1.4.17]
- PDE1B (112635120): calcium/calmodulin-dependent 3',5'-cyclic nucleotide phosphodiesterase 1B isoform X1 [K13755; EC 3.1.4.17]
- PDE1A (112635932): calcium/calmodulin-dependent 3',5'-cyclic nucleotide phosphodiesterase 1A isoform X1 [K13755; EC 3.1.4.17]
- RGS2 (112604790): regulator of G-protein signaling 2 [K18154]
- PDE2A (112606388): cGMP-dependent 3',5'-cyclic phosphodiesterase isoform X1 [K18283; EC 3.1.4.17]
- PRKG2 (112624826): cGMP-dependent protein kinase 2 isoform X1 [K19477; EC 2.7.11.12]
- ANO2 (112634378): anoctamin-2 [K19497]
- NCALD (112629845): neurocalcin-delta [K19695]
